superpathway of guanosine nucleotides de novo biosynthesis I

Organism: Saccharomyces cerevisiae S288C
Source: YeastCyc 27.5
This pathway was predicted computationally in this organism.

Reactions in order:
[guanosine ribonucleotides de novo biosynthesis]
1. H2O + NAD+ + IMP <=> XMP + NADH + H+ (EC 1.1.1.205; IMP-DEHYDROG-RXN)
   enzyme: IMP dehydrogenase, encoded by IMD4 (YML056C), IMD3 (YLR432W), IMD2 (YHR216W)
2. XMP + H2O + L-glutamine + ATP => 2 H+ + L-glutamate + GMP + diphosphate + AMP (EC 6.3.5.2; GMP-SYN-GLUT-RXN)
   enzyme: GMP synthase, encoded by GUA1 (YMR217W); evidence: experimental, PMID 8112582
3. GMP + ATP <=> GDP + ADP (EC 2.7.4.8; GUANYL-KIN-RXN)
   enzyme: GMP kinase, encoded by GUK1 (YDR454C); cofactors: Mg2+; Km GDP 97 µM, ADP 17 µM, GMP 91 µM, ATP 200 µM; evidence: experimental, PMID 6118179, 1334480, 8910414
4. GDP + ATP => GTP + ADP (EC 2.7.4.6; GDPKIN-RXN)
   enzyme: GDP kinase, encoded by YNK1 (YKL067W); evidence: experimental, PMID 1659321
[guanosine deoxyribonucleotides de novo biosynthesis I]
5. GDP + a reduced thioredoxin => dGDP + an oxidized thioredoxin + H2O (EC 1.17.4.1; GDPREDUCT-RXN)
   enzyme: GDP reductase, encoded by RNR2 (YJL026W) + RNR4 (YGR180C) + RNR1 (YER070W); evidence: experimental, PMID 10716984
6. dGDP + ATP => dGTP + ADP (EC 2.7.4.6; DGDPKIN-RXN)
   enzyme: dGDP kinase, encoded by YNK1 (YKL067W); Km dGDP 250 µM; evidence: experimental, PMID 1659321

Genes (9): IMD4, IMD3, IMD2, GUA1, GUK1, YNK1, RNR2, RNR4, RNR1

Identifier: PWY-7228
Pathway class: Purine Nucleotide De Novo Biosynthesis
Sub-pathways: guanosine deoxyribonucleotides de novo biosynthesis I; guanosine ribonucleotides de novo biosynthesis
Linked pathways: IMP -> Inosine-5'-phosphate Biosynthesis
Evidence: computational
